tRNA modification in Brevundimonas subvibrioides ATCC 15264

Genome GCF_000144605.1 (Alphaproteobacteria); 40 of 67 orthologous groups present.

- DusA, tRNA-dihydrouridine synthase (COG0042; EC 1.3.1.91): BRESU_RS05335 (WP_013268487.1, 341 aa), BRESU_RS08825 (WP_013269194.1, 352 aa)
  (1) 5,6-dihydrouridine(20) in tRNA + NADP(+) = uridine(20) in tRNA + NADPH + H(+). (2) 5,6-dihydrouridine(20) in tRNA + NAD(+) = uridine(20) in tRNA + NADH + H(+)
- MiaA, tRNA A37 N6-isopentenylltransferase MiaA (COG0324; EC 2.5.1.75): BRESU_RS12370 (WP_013269894.1, 293 aa)
  adenosine(37) in tRNA + dimethylallyl diphosphate = N(6)-dimethylallyladenosine(37) in tRNA + diphosphate
- MiaB, tRNA A37 methylthiotransferase MiaB (COG0621; EC 2.8.4.3): BRESU_RS01165 (WP_013267652.1, 466 aa)
  N(6)-dimethylallyladenosine(37) in tRNA + (sulfur carrier)-SH + AH2 + 2 S-adenosyl-L-methionine = 2-methylsulfanyl-N(6)-dimethylallyladenosine(37) in tRNA + (sulfur carrier)-H + 5'-deoxyadenosine + L-methionine + A + S-adenosyl-L-homocysteine + 2 H(+)
- TsaB, tRNA A37 threonylcarbamoyladenosine modification protein TsaB (COG1214): BRESU_RS01180 (WP_013267655.1, 225 aa)
- TsaC, tRNA A37 threonylcarbamoyladenosine synthetase subunit TsaC/SUA5/YrdC (COG0009; EC 2.7.7.87): BRESU_RS12775 (WP_050762574.1, 307 aa)
  L-threonine + hydrogencarbonate + ATP = L-threonylcarbamoyladenylate + diphosphate + H2O
- TsaD, tRNA A37 threonylcarbamoyltransferase TsaD (COG0533; EC 2.3.1.234): BRESU_RS02065 (WP_041761897.1, 357 aa)
  L-threonylcarbamoyladenylate + adenosine(37) in tRNA = N(6)-L-threonylcarbamoyladenosine(37) in tRNA + AMP + H(+)
- TsaE, tRNA A37 threonylcarbamoyladenosine biosynthesis protein TsaE (COG0802): BRESU_RS15880 (WP_013270585.1, 160 aa)
- TrmB, tRNA G46 N7-methylase TrmB (COG0220; EC 2.1.1.33): BRESU_RS01945 (WP_013267805.1, 239 aa)
  guanosine(46) in tRNA + S-adenosyl-L-methionine = N(7)-methylguanosine(46) in tRNA + S-adenosyl-L-homocysteine
- TrmD, tRNA G37 N-methylase TrmD (COG0336; EC 2.1.1.228): BRESU_RS15845 (WP_013270578.1, 249 aa)
  guanosine(37) in tRNA + S-adenosyl-L-methionine = N(1)-methylguanosine(37) in tRNA + S-adenosyl-L-homocysteine + H(+)
- MnmA, tRNA U34 2-thiouridine synthase MnmA/TrmU, contains the PP-loop ATPase domain (COG0482; EC 2.8.1.13): BRESU_RS07115 (WP_041761417.1, 410 aa)
  S-sulfanyl-L-cysteinyl-[protein] + uridine(34) in tRNA + AH2 + ATP = 2-thiouridine(34) in tRNA + L-cysteinyl-[protein] + A + AMP + diphosphate + H(+)
- MnmC, tRNA U34 5-methylaminomethyl-2-thiouridine-forming methyltransferase MnmC (COG4121; EC 2.1.1.61): BRESU_RS15780 (WP_013270565.1, 592 aa)
  5-aminomethyl-2-thiouridine(34) in tRNA + S-adenosyl-L-methionine = 5-methylaminomethyl-2-thiouridine(34) in tRNA + S-adenosyl-L-homocysteine + H(+)
- MnmE, tRNA U34 5-carboxymethylaminomethyl modifying GTPase MnmE/TrmE (COG0486): BRESU_RS01850 (WP_013267786.1, 433 aa)
- MnmG, tRNA U34 5-carboxymethylaminomethyl modifying enzyme MnmG/GidA (COG0445): BRESU_RS01855 (WP_041761874.1, 621 aa)
- PcnB, tRNA nucleotidyltransferase/poly(A) polymerase (COG0617; EC 2.7.7.72): BRESU_RS13175 (WP_013270056.1, 402 aa)
  a tRNA precursor + 2 CTP + ATP = a tRNA with a 3' CCA end + 3 diphosphate
- QueA, S-adenosylmethionine:tRNA-ribosyltransferase-isomerase (queuine synthetase) (COG0809; EC 2.4.99.17): BRESU_RS11690 (WP_013269766.1, 356 aa)
  7-aminomethyl-7-carbaguanosine(34) in tRNA + S-adenosyl-L-methionine = epoxyqueuosine(34) in tRNA + adenine + L-methionine + 2 H(+)
- QueC, 7-cyano-7-deazaguanine synthase (queuosine biosynthesis) (COG0603; EC 6.3.4.20): BRESU_RS11615 (WP_013269751.1, 238 aa)
  7-carboxy-7-carbaguanine + NH4(+) + 2 ATP = 7-cyano-7-carbaguanine + 2 AMP + 2 diphosphate + 2 H(+)
- QueD, 6-pyruvoyl-tetrahydropterin synthase (COG0720; EC 4.1.2.50): BRESU_RS04650 (WP_013268348.1, 175 aa)
  7,8-dihydroneopterin 3'-triphosphate + H2O = 6-carboxy-5,6,7,8-tetrahydropterin + triphosphate + acetaldehyde + 2 H(+)
- QueE, 7-carboxy-7-deazaguanine synthase NrdG/QueE (COG0602; EC:4.3.99.3): BRESU_RS11610 (WP_013269750.1, 211 aa)
  6-carboxy-5,6,7,8-tetrahydropterin + H(+) = 7-carboxy-7-carbaguanine + NH4(+)
- QueFC, NADPH-dependent 7-cyano-7-deazaguanine reductase QueF, C-terminal domain (COG0780; EC 1.7.1.13): BRESU_RS07945 (WP_013269024.1, 153 aa)
  7-aminomethyl-7-carbaguanine + 2 NADP(+) = 7-cyano-7-carbaguanine + 2 NADPH + 3 H(+)
- QueG, Epoxyqueuosine reductase QueG (queuosine biosynthesis) (COG1600; EC 1.17.99.6): BRESU_RS15705 (WP_013270550.1, 371 aa)
  epoxyqueuosine(34) in tRNA + AH2 = queuosine(34) in tRNA + A + H2O
- Gcd14, tRNA A58 N-methylase Trm61 (COG2519; EC 2.1.1.220): BRESU_RS12700 (WP_050762508.1, 293 aa)
  adenosine(58) in tRNA + S-adenosyl-L-methionine = N(1)-methyladenosine(58) in tRNA + S-adenosyl-L-homocysteine + H(+)
- SelU, tRNA 2-selenouridine synthase SelU, contains rhodanese domain (COG2603; EC 2.5.1.-): BRESU_RS04915 (WP_013268403.1, 354 aa)
- SpoU, tRNA G18 (ribose-2'-O)-methylase SpoU (COG0566; EC 2.1.1.34): BRESU_RS07840 (WP_083777587.1, 233 aa), BRESU_RS09000 (WP_013269227.1, 268 aa), BRESU_RS12555 (WP_013269932.1, 265 aa)
  guanosine(18) in tRNA + S-adenosyl-L-methionine = 2'-O-methylguanosine(18) in tRNA + S-adenosyl-L-homocysteine + H(+)
- TadA, tRNA(Arg) A34 adenosine deaminase TadA (COG0590; EC 3.5.4.33): BRESU_RS11855 (WP_245528563.1, 158 aa)
  adenosine(34) in tRNA + H2O + H(+) = inosine(34) in tRNA + NH4(+)
- RluF, tRNA(Tyr)-35 pseudouridylate synthase RluF (COG1187): BRESU_RS07250 (WP_013268887.1, 251 aa), BRESU_RS11850 (WP_013269796.1, 511 aa), BRESU_RS16095 (WP_050762589.1, 229 aa)
- Tgt, Queuine/archaeosine tRNA-ribosyltransferase (COG0343; EC 2.4.2.29): BRESU_RS13450 (WP_013270111.1, 370 aa)
  7-aminomethyl-7-carbaguanine + guanosine(34) in tRNA = 7-aminomethyl-7-carbaguanosine(34) in tRNA + guanine
- TilS, tRNA(Ile)-lysidine synthase TilS/MesJ or tRNA-C32 2-thiocytidine synthase TtcA (COG0037; EC 6.3.4.19;EC 2.8.1.-): BRESU_RS04325 (WP_280990776.1, 416 aa)
  cytidine(34) in tRNA(Ile2) + L-lysine + ATP = lysidine(34) in tRNA(Ile2) + AMP + diphosphate + H(+)
- Trm4, tRNA-C34 or C48 C5-methylase Trm4/Trm9 (COG0144; EC:2.1.1.229;EC 2.1.1.-): BRESU_RS02500 (WP_013267918.1, 463 aa), BRESU_RS08075 (WP_013269049.1, 471 aa)
  5-(carboxymethyl)uridine(34) in tRNA + S-adenosyl-L-methionine = 5-(2-methoxy-2-oxoethyl)uridine(34) in tRNA + S-adenosyl-L-homocysteine
- Trm7, tRNA-C32/G34 (ribose-2'-O)-methylase Trm7 (COG0293; EC 2.1.1.205): BRESU_RS08050 (WP_041761451.1, 240 aa)
  cytidine(32)/guanosine(34) in tRNA + 2 S-adenosyl-L-methionine = 2'-O-methylcytidine(32)/2'-O-methylguanosine(34) in tRNA + 2 S-adenosyl-L-homocysteine + 2 H(+)
- TrmA, tRNA/tmRNA/rRNA uracil-C5-methylase, TrmA/RlmC/RlmD family (COG2265; EC 2.1.1.35;EC 2.1.1.189;EC 2.1.1.190): BRESU_RS09050 (WP_013269238.1, 412 aa)
  uridine(54) in tRNA + S-adenosyl-L-methionine = 5-methyluridine(54) in tRNA + S-adenosyl-L-homocysteine + H(+); uridine(747) in 23S rRNA + S-adenosyl-L-methionine = 5-methyluridine(747) in 23S rRNA + S-adenosyl-L-homocysteine + H(+); uridine(1939) in 23S rRNA + S-adenosyl-L-methionine = 5-methyluridine(1939) in 23S rRNA + S-adenosyl-L-homocysteine + H(+)
- TrmFO, Folate-dependent tRNA-U54 methylase TrmFO/GidA (COG1206; EC 2.1.1.74): BRESU_RS13015 (WP_013270022.1, 465 aa)
  (1) uridine(54) in tRNA + (6R)-5,10-methylene-5,6,7,8-tetrahydrofolate + NADH + H(+) = 5-methyluridine(54) in tRNA + (6S)-5,6,7,8-tetrahydrofolate + NAD(+). (2) uridine(54) in tRNA + (6R)-5,10-methylene-5,6,7,8-tetrahydrofolate + NADPH + H(+) = 5-methyluridine(54) in tRNA + (6S)-5,6,7,8-tetrahydrofolate + NADP(+)
- TrmJ, tRNA-C32,U32 (ribose-2'-O)-methylase TrmJ or a related methyltransferase (COG0565; EC 2.1.1.200): BRESU_RS15630 (WP_013270535.1, 267 aa)
  (1) cytidine(32) in tRNA + S-adenosyl-L-methionine = 2'-O-methylcytidine(32) in tRNA + S-adenosyl-L-homocysteine + H(+). (2) uridine(32) in tRNA + S-adenosyl-L-methionine = 2'-O-methyluridine(32) in tRNA + S-adenosyl-L-homocysteine + H(+)
- Dcm, tRNA-C38 C5-methylase DNMT2/TRDMT1 (COG0270; EC 2.1.1.204): BRESU_RS00875 (WP_013267593.1, 384 aa), BRESU_RS10085 (WP_013269444.1, 377 aa)
  cytidine(38) in tRNA + S-adenosyl-L-methionine = 5-methylcytidine(38) in tRNA + S-adenosyl-L-homocysteine + H(+)
- CmoB, tRNA-U34 carboxymethyltransferase CmoB (COG0500; EC 2.5.1.-): BRESU_RS07260 (WP_013268889.1, 213 aa)
- CmoM, tRNA-U34 5-carboxymethoxyuridine methylase CmoM (COG2227; EC:2.1.1.-): BRESU_RS01560 (WP_013267730.1, 271 aa), BRESU_RS05785 (WP_050762473.1, 196 aa), BRESU_RS15325 (WP_013270474.1, 236 aa), BRESU_RS16385 (WP_245528577.1, 329 aa)
- TapT, tRNA-U47 aminocarboxypropyltransferase TapT (COG1187; EC:2.5.1.25): BRESU_RS07250 (WP_013268887.1, 251 aa), BRESU_RS11850 (WP_013269796.1, 511 aa), BRESU_RS16095 (WP_050762589.1, 229 aa)
  a uridine in tRNA + S-adenosyl-L-methionine = a 3-[(3S)-3-amino-3-carboxypropyl]uridine in tRNA + S-methyl-5'-thioadenosine + H(+)
- TrmL, tRNA(Leu) C34 or U34 (ribose-2'-O)-methylase TrmL, contains SPOUT domain (COG0219; EC 2.1.1.207): BRESU_RS13345 (WP_041761630.1, 146 aa)
  (1) cytidine(34) in tRNA + S-adenosyl-L-methionine = 2'-O-methylcytidine(34) in tRNA + S-adenosyl-L-homocysteine + H(+). (2) 5-carboxymethylaminomethyluridine(34) in tRNA(Leu) + S-adenosyl-L-methionine = 5-carboxymethylaminomethyl-2'-O-methyluridine(34) in tRNA(Leu) + S-adenosyl-L-homocysteine + H(+)
- TrmN6, tRNA1(Val) A37 N6-methylase TrmN6 (COG4123; EC 2.1.1.223): BRESU_RS11440 (WP_013269715.1, 254 aa)
  adenosine(37) in tRNA1(Val) + S-adenosyl-L-methionine = N(6)-methyladenosine(37) in tRNA1(Val) + S-adenosyl-L-homocysteine + H(+)
- TruA, tRNA-U38,U39,U40 pseudouridine synthase TruA (COG0101; EC 5.4.99.12): BRESU_RS16045 (WP_013270621.1, 247 aa)
  uridine(38/39/40) in tRNA = pseudouridine(38/39/40) in tRNA
- TruB, tRNA-U55 pseudouridine synthase TruB (COG0130; EC 5.4.99.25): BRESU_RS01085 (WP_013267635.1, 310 aa)
  uridine(55) in tRNA = pseudouridine(55) in tRNA
Not found in this genome: MiaE (COG4445), TcdA (COG1179), Bud32 (COG3642), Pcc1 (COG2892), Trm11 (COG1041), CCA1 (COG1746), Cgi121 (COG1617), Pus10 (COG1258), SEN2 (COG1676), Tan1 (COG1818), Thg1 (COG4021), TiaS (COG1571), TmcA (COG1444), TmcAL (COG1323), Trl1 (COG5324), Trm5 (COG2520), TrmK (COG2384), TrmO (COG1720), TrmR (COG4122), TrmY (COG1901), Trm1 (COG1867), Trm10 (COG2419), Trm14 (COG0116), TruD (COG0585), Tyw1 (COG0731), Tyw3 (COG1590),  (COG2117)
